IMP biosynthesis via de novo pathway in Aspergillus glaucus CBS 516.65

Class: Purine metabolism. Proteins placed by automatic annotation (unreviewed entries).

Sub-pathway: 5-amino-1-(5-phospho-D-ribosyl)imidazole from N(2)-formyl-N(1)-(5-phospho-D-ribosyl)glycinamide
Step 1 of 2: phosphoribosylformylglycinamidine synthase (EC 6.3.5.3). Genes: ASPGLDRAFT_173889 (A0A1L9VH45)
  N(2)-formyl-N(1)-(5-phospho-beta-D-ribosyl)glycinamide + L-glutamine + ATP + H2O = 2-formamido-N(1)-(5-O-phospho-beta-D-ribosyl)acetamidine + L-glutamate + ADP + phosphate + H(+) [RHEA:17129]
Step 2 of 2: phosphoribosylformylglycinamidine cyclo-ligase (EC 6.3.3.1); phosphoribosylamine--glycine ligase (EC 6.3.4.13). Genes: ASPGLDRAFT_37756 (A0A1L9VDG5)
  2-formamido-N(1)-(5-O-phospho-beta-D-ribosyl)acetamidine + ATP = 5-amino-1-(5-phospho-beta-D-ribosyl)imidazole + ADP + phosphate + H(+) [RHEA:23032]
  5-phospho-beta-D-ribosylamine + glycine + ATP = N(1)-(5-phospho-beta-D-ribosyl)glycinamide + ADP + phosphate + H(+) [RHEA:17453]

Sub-pathway: 5-amino-1-(5-phospho-D-ribosyl)imidazole-4-carboxylate from 5-amino-1-(5-phospho-D-ribosyl)imidazole (carboxylase route)
Step 1 of 1: phosphoribosylaminoimidazole carboxylase (EC 4.1.1.21). Genes: ASPGLDRAFT_49505 (A0A1L9VDZ0)
  5-amino-1-(5-phospho-D-ribosyl)imidazole-4-carboxylate + H(+) = 5-amino-1-(5-phospho-beta-D-ribosyl)imidazole + CO2 [RHEA:10792]

Sub-pathway: 5-amino-1-(5-phospho-D-ribosyl)imidazole-4-carboxamide from 5-amino-1-(5-phospho-D-ribosyl)imidazole-4-carboxylate
Step 2 of 2: adenylosuccinate lyase (EC 4.3.2.2). Genes: ASPGLDRAFT_49109 (A0A1L9VEF5)
  N(6)-(1,2-dicarboxyethyl)-AMP = fumarate + AMP [RHEA:16853]
  (2S)-2-[5-amino-1-(5-phospho-beta-D-ribosyl)imidazole-4-carboxamido]succinate = 5-amino-1-(5-phospho-beta-D-ribosyl)imidazole-4-carboxamide + fumarate [RHEA:23920]

Sub-pathway: IMP from 5-formamido-1-(5-phospho-D-ribosyl)imidazole-4-carboxamide
Step 1 of 1: IMP cyclohydrolase (EC 3.5.4.10); phosphoribosylaminoimidazolecarboxamide formyltransferase (EC 2.1.2.3). Genes: ASPGLDRAFT_47610 (A0A1L9VJ48)
  IMP + H2O = 5-formamido-1-(5-phospho-D-ribosyl)imidazole-4-carboxamide [RHEA:18445]
  (6R)-10-formyltetrahydrofolate + 5-amino-1-(5-phospho-beta-D-ribosyl)imidazole-4-carboxamide = 5-formamido-1-(5-phospho-D-ribosyl)imidazole-4-carboxamide + (6S)-5,6,7,8-tetrahydrofolate [RHEA:22192]

Not placed at a step:
Other members. Genes: ASPGLDRAFT_68272 (A0A1L9VD82), ASPGLDRAFT_126756 (A0A1L9VJS9)
